AGORA2 Bacteroides fragilis ERR1203962: Tryptophan metabolism
Organism: Bacteroides fragilis ERR1203962
9 reactions and 7 genes.

reaction | equation | compartment | EC | gene rule | PMID
ANS: anthranilate synthase | chorismate + L-glutamine -> anthranilate + L-glutamate + H+ + Pyruvate | cytosol | 4.1.3.27 | ERR1203962.contigs.RAST.CDS.1322 and ERR1203962.contigs.RAST.CDS.1321 | -
ANPRT: anthranilate phosphoribosyltransferase | anthranilate + 5-Phospho-alpha-D-ribose 1-diphosphate -> Diphosphate + N-(5-Phospho-D-ribosyl)anthranilate | cytosol | 2.4.2.18 | ERR1203962.contigs.RAST.CDS.1320 | -
PRAI: phosphoribosylanthranilate isomerase | N-(5-Phospho-D-ribosyl)anthranilate <-> 1-(2-Carboxyphenylamino)-1-deoxy-D-ribulose 5-phosphate | cytosol | 5.3.1.24 | ERR1203962.contigs.RAST.CDS.1318 | -
IGPS: indole-3-glycerol-phosphate synthase | 1-(2-Carboxyphenylamino)-1-deoxy-D-ribulose 5-phosphate + H+ -> C-(3-Indolyl)-glycerol 3-phosphate + CO2 + H2O | cytosol | 4.1.1.48 | ERR1203962.contigs.RAST.CDS.1319 | -
TRPS1: tryptophan synthase (indoleglycerol phosphate) | C-(3-Indolyl)-glycerol 3-phosphate + L-serine -> Glyceraldehyde 3-phosphate + H2O + L-tryptophan | cytosol | 4.2.1.20 | ERR1203962.contigs.RAST.CDS.1323 and ERR1203962.contigs.RAST.CDS.1317 | -
TRPS3r: (1S,2R)-1-C-(indol-3-yl)glycerol 3-phosphate | C-(3-Indolyl)-glycerol 3-phosphate <-> Glyceraldehyde 3-phosphate + Indole | cytosol | 4.2.1.20 | ERR1203962.contigs.RAST.CDS.1323 and ERR1203962.contigs.RAST.CDS.1317 | -
TRPS2: tryptophan synthase (indole) | Indole + L-serine -> H2O + L-tryptophan | cytosol | 4.2.1.122, 4.2.1.20 | ERR1203962.contigs.RAST.CDS.1317 and ERR1203962.contigs.RAST.CDS.1323 | -
TRPAS2i | H2O + L-tryptophan -> Indole + Ammonium + Pyruvate | cytosol | - | - | -
ANS2: anthranilate synthase 2 | chorismate + Ammonium -> anthranilate + H2O + H+ + Pyruvate | cytosol | 4.1.3.27 | ERR1203962.contigs.RAST.CDS.1322 and ERR1203962.contigs.RAST.CDS.1321 | -